7-cyano-7-deazaguanine biosynthesis in Paludisphaera borealis

Class: Purine metabolism. Proteins placed by automatic annotation (unreviewed entries).

Member: 6-carboxytetrahydropterin synthase (EC 4.1.2.50). Genes: BSF38_00160 (A0A1U7CIM7), BSF38_00958 (A0A1U7CKR9)
  7,8-dihydroneopterin 3'-triphosphate + H2O = 6-carboxy-5,6,7,8-tetrahydropterin + triphosphate + acetaldehyde + 2 H(+) [RHEA:27966]
Member: 7-carboxy-7-deazaguanine synthase (EC 4.3.99.3). Genes: queE (BSF38_05292, A0A1U7CXU6)
  6-carboxy-5,6,7,8-tetrahydropterin + H(+) = 7-carboxy-7-carbaguanine + NH4(+) [RHEA:27974]
Member: 7-cyano-7-deazaguanine synthase (EC 6.3.4.20). Genes: queC_2 (BSF38_04339, A0A1U7CV61)
  7-carboxy-7-carbaguanine + NH4(+) + 2 ATP = 7-cyano-7-carbaguanine + 2 AMP + 2 diphosphate + 2 H(+) [RHEA:27982]
